UMP biosynthesis via salvage pathway in Robiginitalea biformata HTCC2501

Class: Pyrimidine metabolism. Proteins placed by automatic annotation (unreviewed entries).

Sub-pathway: UMP from uridine
Step 1 of 1: uridine/cytidine kinase (EC 2.7.1.48). Genes: RB2501_01590 (A4CPZ3)
  cytidine + ATP = CMP + ADP + H(+) [RHEA:24674]
  uridine + ATP = UMP + ADP + H(+) [RHEA:16825]
